RNA degradation - Cajanus cajan (pigeon pea)
KEGG pathway ccaj03018
Organism: Cajanus cajan (pigeon pea) (Eukaryotes > Plants > Eudicots > Pea family)
The steps and any description are KEGG's general ones. This genome's genes are matched to them by orthology.
Class: Genetic Information Processing > Folding, sorting and degradation

Interactions and regulation (reference wiring, genes placed by orthology):
- PAB7 group (PAB7, PAB3, 109792560 [PABPC], 109803977 [PABPC], 109814298 [PABPC], 109816141 [PABPC]) activates CAF1B group (CAF1B, 109789461 [CNOT7_8], 109789502 [CNOT7_8], 109796834 [CNOT7_8], 109798938 [CNOT7_8], 109813981 [CNOT7_8]).

Genes:
- 109817091: exosome complex component CSL4 [K07573]
- RRP4 (109797075): exosome complex component RRP4 homolog [K03679]
- 109801486: putative exosome complex component rrp40 isoform X1 [K03681]
- 109793383: exosome complex component RRP43 [K12586]
- 109814300: exosome complex component RRP43 [K12586]
- RRP41L (109798858): exosome complex component RRP41-like [K12587]
- 109817725: exosome complex component RRP42 [K12589]
- 109795703: exosome complex component RRP41 homolog [K11600]
- 109811951: exosome complex component RRP41 homolog isoform X2 [K11600]
- 109802232: exosome complex exonuclease RRP46 homolog [K12590]
- 109810869: exosome complex component RRP45A isoform X1 [K03678]
- EMB2763 (109788715): exosome complex exonuclease RRP44 homolog A isoform X1 [K12585; EC 3.1.13.-]
- 109795936: protein RRP6-like 2 [K12591; EC 3.1.13.-]
- 109801435: protein RRP6-like 2 [K12591; EC 3.1.13.-]
- 109795550: nuclear nucleic acid-binding protein C1D [K12592]
- 109817086: nuclear nucleic acid-binding protein C1D [K12592]
- 109805529: uncharacterized protein LOC109805529 [K12593]
- 109806564: terminal nucleotidyltransferase 4A [K03514; EC 2.7.7.19]
- HEN2 (109799440): LOW QUALITY PROTEIN: DExH-box ATP-dependent RNA helicase DExH10 [K12598; EC 5.6.2.6]
- MTR4 (109801935): DExH-box ATP-dependent RNA helicase DExH9 isoform X1 [K12598; EC 5.6.2.6]
- 109805820: DExH-box ATP-dependent RNA helicase DExH11 [K12599; EC 5.6.2.6]
- 109790372: tetratricopeptide repeat protein SKI3 isoform X2 [K12600]
- VIP3 (109808362): WD repeat-containing protein VIP3 [K12602]
- 109815308: carbon catabolite repressor protein 4 homolog 1 isoform X1 [K12603; EC 3.1.13.4]
- 109815820: carbon catabolite repressor protein 4 homolog 4 isoform X1 [K12603; EC 3.1.13.4]
- 109812609: CCR4-NOT transcription complex subunit 1 isoform X1 [K12604]
- 109798481: probable NOT transcription complex subunit VIP2 isoform X1 [K12605]
- 109787755: CCR4-NOT transcription complex subunit 3 isoform X2 [K12580]
- 109801987: LOW QUALITY PROTEIN: general negative regulator of transcription subunit 3-like [K12580]
- 109799122: uncharacterized protein LOC109799122 isoform X1 [K10643; EC 2.3.2.27]
- 109808041: uncharacterized protein LOC109808041 isoform X1 [K10643; EC 2.3.2.27]
- CAF1B (109788753): probable CCR4-associated factor 1 homolog 11 [K12581]
- 109789461: probable CCR4-associated factor 1 homolog 7 isoform X1 [K12581]
- 109789502: probable CCR4-associated factor 1 homolog 11 [K12581]
- 109796834: probable CCR4-associated factor 1 homolog 7 [K12581]
- 109798938: probable CCR4-associated factor 1 homolog 11 [K12581]
- 109813981: probable CCR4-associated factor 1 homolog 9 [K12581]
- 109806755: CCR4-NOT transcription complex subunit 9 isoform X1 [K12606]
- 109811269: CCR4-NOT transcription complex subunit 9 isoform X2 [K12606]
- 109816547: CCR4-NOT transcription complex subunit 10 isoform X1 [K12607]
- ABCI20 (109795045): ABC transporter I family member 20 [K12608]
- 109804726: ABC transporter I family member 21 [K12608]
- 109790441: DExH-box ATP-dependent RNA helicase DExH5, mitochondrial isoform X1 [K14442; EC 5.6.2.6]
- 109800071: DExH-box ATP-dependent RNA helicase DExH1 [K14442; EC 5.6.2.6]
- 109803218: DExH-box ATP-dependent RNA helicase DExH1 [K14442; EC 5.6.2.6]
- 109803406: DExH-box ATP-dependent RNA helicase DExH3 [K14442; EC 5.6.2.6]
- 109806931: DExH-box ATP-dependent RNA helicase DExH6 [K14442; EC 5.6.2.6]
- 109809861: DExH-box ATP-dependent RNA helicase DExH6 isoform X1 [K14442; EC 5.6.2.6]
- ABO6 (109811726): DExH-box ATP-dependent RNA helicase DExH3 [K14442; EC 5.6.2.6]
- 109814086: DExH-box ATP-dependent RNA helicase DExH6 [K14442; EC 5.6.2.6]
- 109814476: DExH-box ATP-dependent RNA helicase DExH5, mitochondrial isoform X1 [K14442; EC 5.6.2.6]
- 109809507: poly(A)-specific ribonuclease PARN-like isoform X1 [K01148; EC 3.1.13.4]
- AHG2 (109813132): poly(A)-specific ribonuclease PARN [K01148; EC 3.1.13.4]
- 109792560: polyadenylate-binding protein 2 [K13126]
- PAB7 (109798038): polyadenylate-binding protein 7 [K13126]
- 109803977: polyadenylate-binding protein 3 [K13126]
- PAB3 (109812196): polyadenylate-binding protein 3 [K13126]
- 109814298: polyadenylate-binding protein 2 [K13126]
- 109816141: polyadenylate-binding protein 2 [K13126]
- 109814000: mRNA-decapping enzyme-like protein [K12611; EC 3.-.-.-]
- DCP1 (109817344): mRNA-decapping enzyme-like protein [K12611; EC 3.-.-.-]
- DCP2 (109812349): mRNA-decapping enzyme subunit 2 [K12613; EC 3.6.1.62]
- 109802047: DEAD-box ATP-dependent RNA helicase 8 [K12614; EC 5.6.2.7]
- 109813396: DEAD-box ATP-dependent RNA helicase 8 isoform X1 [K12614; EC 5.6.2.7]
- 109801005: enhancer of mRNA-decapping protein 4 [K12616]
- 109804186: enhancer of mRNA-decapping protein 4 [K12616]
- 109794072: protein PAT1 homolog [K12617]
- 109813595: protein PAT1 homolog isoform X1 [K12617]
- 109813597: protein PAT1 homolog [K12617]
- XRN3 (109789272): 5'-3' exoribonuclease 3 isoform X1 [K12619; EC 3.1.13.-]
- 109809122: sm-like protein LSM1B isoform X1 [K12620]
- 109812598: sm-like protein LSM1B [K12620]
- LSM2 (109798163): sm-like protein LSM2 [K12621]
- 109817296: sm-like protein LSM3A [K12622]
- 109791789: sm-like protein LSM4 isoform X1 [K12623]
- EMB1644 (109812245): sm-like protein LSM4 [K12623]
- SAD1 (109813241): sm-like protein LSM5 [K12624]
- 109801818: sm-like protein LSM6A [K12625]
- EMB2816 (109810696): sm-like protein LSM7 [K12626]
- LSM8 (109813612): sm-like protein LSM8 [K12627]
- 109792602: enolase [K01689; EC 4.2.1.11]
- 109797649: enolase [K01689; EC 4.2.1.11]
- ENO1 (109800020): enolase 1, chloroplastic [K01689; EC 4.2.1.11]
- ENOC (109817376): cytosolic enolase 3 [K01689; EC 4.2.1.11]
- RIF10 (109801946): probable polyribonucleotide nucleotidyltransferase 1, chloroplastic [K00962; EC 2.7.7.8]
- 109809666: polyribonucleotide nucleotidyltransferase 2, mitochondrial [K00962; EC 2.7.7.8]
- 109789190: uncharacterized protein LOC109789190 [K03654; EC 5.6.2.4]
- 109796204: ATP-dependent 6-phosphofructokinase 6 [K00850; EC 2.7.1.11]
- 109799663: ATP-dependent 6-phosphofructokinase 3 isoform X2 [K00850; EC 2.7.1.11]
- 109801373: ATP-dependent 6-phosphofructokinase 5, chloroplastic [K00850; EC 2.7.1.11]
- PFK1 (109804172): ATP-dependent 6-phosphofructokinase 3 [K00850; EC 2.7.1.11]
- 109805226: ATP-dependent 6-phosphofructokinase 4, chloroplastic [K00850; EC 2.7.1.11]
- 109807871: ATP-dependent 6-phosphofructokinase 6 isoform X1 [K00850; EC 2.7.1.11]
- 109808294: ATP-dependent 6-phosphofructokinase 3 [K00850; EC 2.7.1.11]
- PFK2 (109811331): ATP-dependent 6-phosphofructokinase 2 [K00850; EC 2.7.1.11]
- 109818373: ATP-dependent 6-phosphofructokinase 5, chloroplastic isoform X1 [K00850; EC 2.7.1.11]
- 109806905: heat shock 70 kDa protein, mitochondrial [K04043]
- 109808436: heat shock 70 kDa protein, mitochondrial [K04043]
- 109808690: heat shock 70 kDa protein, mitochondrial [K04043]
- CPN60BETA4 (109789882): chaperonin 60 subunit beta 4, chloroplastic isoform X2 [K04077; EC 5.6.1.7]
- CPN60A (109798710): ruBisCO large subunit-binding protein subunit alpha, chloroplastic [K04077; EC 5.6.1.7]
- 109805251: chaperonin CPN60-2, mitochondrial [K04077; EC 5.6.1.7]
- CPN60ALPHA2 (109805747): chaperonin 60 subunit alpha 2, chloroplastic isoform X1 [K04077; EC 5.6.1.7]
- 109805805: ruBisCO large subunit-binding protein subunit beta, chloroplastic [K04077; EC 5.6.1.7]
- HSP60-3A (109808344): chaperonin CPN60-like 2, mitochondrial [K04077; EC 5.6.1.7]
- 109815627: chaperonin CPN60-2, mitochondrial [K04077; EC 5.6.1.7]
- PSRP2 (109789866): 30S ribosomal protein 2, chloroplastic [K28431]
